Butanoate metabolism - Mangrovivirga cuniculi
KEGG pathway fpf00650
Organism: Mangrovivirga cuniculi (Prokaryotes > Bacteria > Bacteroidota > Mangrovivirga)
Genes are placed on KEGG's reference pathway by orthology. The organism may not use every step.
Class: Metabolism > Carbohydrate metabolism

## Reactions
- Acetyl-CoA <=> Acetoacetyl-CoA. 2 Acetyl-CoA <=> CoA + Acetoacetyl-CoA (R00238, EC 2.3.1.9). Catalysed by acetyl-CoA C-acetyltransferase: DCC35_12380.
- (S)-3-Hydroxy-3-methylglutaryl-CoA => Acetoacetate + Acetyl-CoA. (S)-3-Hydroxy-3-methylglutaryl-CoA <=> Acetyl-CoA + Acetoacetate (R01360, EC 4.1.3.4). Catalysed by hydroxymethylglutaryl-CoA lyase: DCC35_09020.
- Succinate semialdehyde => Succinate. Succinate semialdehyde + NAD+ + H2O <=> Succinate + NADH + H+ (R00713, EC 1.2.1.16). Catalysed by succinate-semialdehyde dehydrogenase / glutarate-semialdehyde dehydrogenase: DCC35_04120.
- Succinate semialdehyde => Succinate. Succinate semialdehyde + NADP+ + H2O <=> Succinate + NADPH + H+ (R00714, EC 1.2.1.16, 1.2.1.79). Catalysed by succinate-semialdehyde dehydrogenase / glutarate-semialdehyde dehydrogenase: DCC35_04120.
- Acetoacetate <=> Acetoacetyl-CoA. Succinyl-CoA + Acetoacetate <=> Succinate + Acetoacetyl-CoA (R00410, EC 2.8.3.5). Catalysed by 3-oxoacid CoA-transferase subunit A: DCC35_14530; 3-oxoacid CoA-transferase subunit B: DCC35_14535.
- Succinate <=> Fumarate. Quinone + Succinate <=> Hydroquinone + Fumarate (R02164, EC 1.3.5.1). Catalysed by succinate dehydrogenase flavoprotein subunit: DCC35_07890; succinate dehydrogenase iron-sulfur subunit: DCC35_07885; succinate dehydrogenase cytochrome b subunit: DCC35_07895.
- Pyruvate => (S)-2-Acetolactate. (S)-2-Acetolactate + CO2 <=> 2 Pyruvate (R00226, EC 2.2.1.6). Catalysed by acetolactate synthase I/II/III large subunit: ilvB (DCC35_19350); acetolactate synthase I/III small subunit: ilvN (DCC35_19355).
- (R)-Acetoin <=> (R,R)-Butane-2,3-diol. (R,R)-Butane-2,3-diol + NAD+ <=> (R)-Acetoin + NADH + H+ (R02946, EC 1.1.1.4). Catalysed by (R,R)-butanediol dehydrogenase / meso-butanediol dehydrogenase / diacetyl reductase: DCC35_13095.
- Diacetyl => (R)-Acetoin. (R)-Acetoin + NAD+ <=> Diacetyl + NADH + H+ (R02855, EC 1.1.1.303). Catalysed by (R,R)-butanediol dehydrogenase / meso-butanediol dehydrogenase / diacetyl reductase: DCC35_13095.
- Pyruvate => Acetyl-CoA. 2 Reduced ferredoxin + Acetyl-CoA + CO2 + 2 H+ <=> 2 Oxidized ferredoxin + Pyruvate + CoA (R01196, EC 1.2.7.11). Catalysed by 2-oxoglutarate/2-oxoacid ferredoxin oxidoreductase subunit alpha: DCC35_06580.
- Crotonoyl-CoA <=> (S)-3-Hydroxybutanoyl-CoA. (S)-3-Hydroxybutanoyl-CoA <=> Crotonoyl-CoA + H2O (R03026, EC 4.2.1.150). Catalysed by short-chain-enoyl-CoA hydratase: DCC35_06195.
- (S)-3-Hydroxybutanoyl-CoA <=> Acetoacetyl-CoA. (S)-3-Hydroxybutanoyl-CoA + NAD+ <=> Acetoacetyl-CoA + NADH + H+ (R01975, EC 1.1.1.35). Catalysed by 3-hydroxyacyl-CoA dehydrogenase: DCC35_02435.
- (S)-3-Hydroxybutanoyl-CoA <=> Acetoacetyl-CoA. (S)-3-Hydroxybutanoyl-CoA + NADP+ <=> Acetoacetyl-CoA + NADPH + H+ (R01976, EC 1.1.1.157). Catalysed by 3-hydroxybutyryl-CoA dehydrogenase: DCC35_09600, DCC35_11650, DCC35_11655.
- meso-2,3-Butanediol <=> (S)-Acetoin. meso-2,3-Butanediol + NAD+ <=> (S)-Acetoin + NADH + H+ (R10504, EC 1.1.1.-). Catalysed by (R,R)-butanediol dehydrogenase / meso-butanediol dehydrogenase / diacetyl reductase: DCC35_13095.
